A KEGG organism pathway
Organism: Candidatus Phytoplasma mali (Prokaryotes > Bacteria > Mycoplasmatota > Phytoplasma)
Projected from a reference pathway through KEGG orthologs, so not all of it need apply to this organism.
Only part of this genome's gene assignments is listed here.

Genes
* folA (ATP_00321): Dihydrofolate reductase [K00287; EC 1.5.1.3]
* thyA (ATP_00320): Thymidylate synthase [K00560; EC 2.1.1.45]
* glyA (ATP_00142): Serine hydroxymethyltransferase [K00600; EC 2.1.2.1]

This pathway is Folate transport and metabolism - Candidatus Phytoplasma mali.
KEGG pathway pml04981
Class: Organismal Systems > Digestive system
